# Vitamin B6 metabolism - Burkholderia stagnalis
KEGG pathway bstg00750
Organism: Burkholderia stagnalis (Prokaryotes > Bacteria > Betaproteobacteria > Burkholderia)
Genes are placed on KEGG's reference pathway by orthology. The organism may not use every step.
Class: Metabolism > Metabolism of cofactors and vitamins

Pyridoxal phosphate biosynthesis, erythrose-4P => pyridoxal-P (module M00124, partly present):
1. D-Erythrose 4-phosphate <=> 4-Phospho-D-erythronate. Reaction R01825. No gene is listed for this step.
2. 4-Phospho-D-erythronate <=> 2-Oxo-3-hydroxy-4-phosphobutanoate. Reaction R04210. No gene is listed for this step.
3. 2-Oxo-3-hydroxy-4-phosphobutanoate <=> O-Phospho-4-hydroxy-L-threonine. O-Phospho-4-hydroxy-L-threonine + 2-Oxoglutarate <=> 2-Oxo-3-hydroxy-4-phosphobutanoate + L-Glutamate (R05085, EC 2.6.1.52). Catalysed by phosphoserine aminotransferase: WT74_05200.
4. O-Phospho-4-hydroxy-L-threonine => 2-Amino-3-oxo-4-phosphonooxybutyrate. O-Phospho-4-hydroxy-L-threonine + NAD+ <=> 2-Amino-3-oxo-4-phosphonooxybutyrate + NADH + H+ (R05681, EC 1.1.1.262). Catalysed by 4-hydroxythreonine-4-phosphate dehydrogenase: pdxA (WT74_14335), WT74_22165.
5. 2-Amino-3-oxo-4-phosphonooxybutyrate => 3-Amino-2-oxopropyl phosphate. 2-Amino-3-oxo-4-phosphonooxybutyrate <=> 3-Amino-2-oxopropyl phosphate + CO2 (R07406, EC 1.1.1.262). Catalysed by 4-hydroxythreonine-4-phosphate dehydrogenase: pdxA, WT74_22165.
6. 3-Amino-2-oxopropyl phosphate => Pyridoxine phosphate. 3-Amino-2-oxopropyl phosphate + 1-Deoxy-D-xylulose 5-phosphate <=> Pyridoxine phosphate + Orthophosphate + 2 H2O (R05838, EC 2.6.99.2). Catalysed by pyridoxine 5-phosphate synthase: WT74_05715.
7. Pyridoxine phosphate => Pyridoxal phosphate. Pyridoxine phosphate + Oxygen <=> Hydrogen peroxide + Pyridoxal phosphate (R00278, EC 1.4.3.5). Catalysed by pyridoxamine 5'-phosphate oxidase: WT74_13690, WT74_21755.

Further reactions:
O-Phospho-4-hydroxy-L-threonine => 4-Hydroxy-L-threonine. O-Phospho-4-hydroxy-L-threonine + H2O <=> 4-Hydroxy-L-threonine + Orthophosphate (R05086, EC 4.2.3.1). Catalysed by threonine synthase: WT74_09700.
Pyridoxal => Pyridoxal phosphate. ATP + Pyridoxal <=> ADP + Pyridoxal phosphate (R00174, EC 2.7.1.35). Catalysed by pyridoxine kinase: WT74_05860.
Pyridoxal phosphate => Pyridoxal. Pyridoxal phosphate + H2O <=> Pyridoxal + Orthophosphate (R00173, EC 3.1.3.74). Catalysed by sugar-phosphatase / pyridoxal phosphatase: WT74_01155.
Pyridoxine <=> Pyridoxal. Pyridoxine + Oxygen <=> Pyridoxal + Hydrogen peroxide (R01711, EC 1.4.3.5). Catalysed by pyridoxamine 5'-phosphate oxidase: WT74_13690, WT74_21755.
Pyridoxine => Pyridoxine phosphate. ATP + Pyridoxine <=> ADP + Pyridoxine phosphate (R01909, EC 2.7.1.35). Catalysed by pyridoxine kinase: WT74_05860.
Pyridoxine phosphate => Pyridoxine. Pyridoxine + Orthophosphate <=> Pyridoxine phosphate + H2O (R01911, EC 3.1.3.74). Catalysed by sugar-phosphatase / pyridoxal phosphatase: WT74_01155.
Pyridoxamine phosphate => Pyridoxal phosphate. Pyridoxamine phosphate + H2O + Oxygen <=> Pyridoxal phosphate + Ammonia + Hydrogen peroxide (R00277, EC 1.4.3.5). Catalysed by pyridoxamine 5'-phosphate oxidase: WT74_13690, WT74_21755.
Pyridoxamine <=> Pyridoxal. Pyridoxamine + H2O + Oxygen <=> Pyridoxal + Ammonia + Hydrogen peroxide (R01710, EC 1.4.3.5). Catalysed by pyridoxamine 5'-phosphate oxidase: WT74_13690, WT74_21755.
Pyridoxamine => Pyridoxamine phosphate. ATP + Pyridoxamine <=> ADP + Pyridoxamine phosphate (R02493, EC 2.7.1.35). Catalysed by pyridoxine kinase: WT74_05860.
